TRNA-queuosine biosynthesis in Ottowia oryzae

Class: tRNA modification. Proteins placed by automatic annotation (unreviewed entries).

Member: preQ1 synthase (EC 1.7.1.13). Genes: queF (C6570_08330, A0A2S0MJI0)
  7-aminomethyl-7-carbaguanine + 2 NADP(+) = 7-cyano-7-carbaguanine + 2 NADPH + 3 H(+) [RHEA:13409]
Member: tRNA-guanosine(34) preQ1 transglycosylase (EC 2.4.2.29). Genes: tgt (C6570_05790, A0A2S0MD45)
  7-aminomethyl-7-carbaguanine + guanosine(34) in tRNA = 7-aminomethyl-7-carbaguanosine(34) in tRNA + guanine [RHEA:24104]
Member: S-adenosylmethionine:tRNA ribosyltransferase-isomerase (EC 2.4.99.17). Genes: queA (C6570_05830, A0A2S0MD49)
  7-aminomethyl-7-carbaguanosine(34) in tRNA + S-adenosyl-L-methionine = epoxyqueuosine(34) in tRNA + adenine + L-methionine + 2 H(+) [RHEA:32155]
Member: epoxyqueuosine reductase (EC 1.17.99.6). Genes: queG (C6570_07445, A0A2S0MJM6)
  epoxyqueuosine(34) in tRNA + AH2 = queuosine(34) in tRNA + A + H2O [RHEA:32159]
